Galactose metabolism in Pontibacter diazotrophicus

Class: Carbohydrate metabolism. Proteins placed by automatic annotation (unreviewed entries).

Member: galactokinase (EC 2.7.1.6). Genes: galK (DXT99_03265, A0A3D8LIT2)
  alpha-D-galactose + ATP = alpha-D-galactose 1-phosphate + ADP + H(+) [RHEA:13553]
Member: UDP-glucose--hexose-1-phosphate uridylyltransferase (EC 2.7.7.12). Genes: DXT99_03260 (A0A3D8LH97)
  alpha-D-galactose 1-phosphate + UDP-alpha-D-glucose = alpha-D-glucose 1-phosphate + UDP-alpha-D-galactose [RHEA:13989]
Member: UDP-glucose 4-epimerase (EC 5.1.3.2). Genes: galE (DXT99_17425, A0A3D8LA21)
  UDP-alpha-D-glucose = UDP-alpha-D-galactose [RHEA:22168]
